L-kynurenine degradation in Acrocarpospora pleiomorpha

Class: Amino-acid degradation. Proteins placed by automatic annotation (unreviewed entries).

Sub-pathway: L-alanine and anthranilate from L-kynurenine
Step 1 of 1: kynureninase (EC 3.7.1.3). Genes: kynU (Aple_068500, A0A5M3XWL1)
  3-hydroxy-L-kynurenine + H2O = 3-hydroxyanthranilate + L-alanine + H(+) [RHEA:25143]
  L-kynurenine + H2O = anthranilate + L-alanine + H(+) [RHEA:16813]
